Organism: Gimesia panareensis. Proteins placed by automatic annotation (unreviewed entries).

Member: UDP-glucose 4-epimerase (EC 5.1.3.2). Genes: galE_1 (Enr10x_19760, A0A517Q4W6)
  UDP-alpha-D-glucose = UDP-alpha-D-galactose [RHEA:22168]

Pathway: galactose metabolism (carbohydrate metabolism) in Gimesia panareensis.
